A KEGG organism pathway
Organism: Chlamydia trachomatis A2497 (Prokaryotes > Bacteria > Chlamydiota > Chlamydia)
Derived from the reference map by orthology, which does not show that the pathway is active here.

## Genes
- CTO_0283: DNA polymerase III, epsilon chain [K02342; EC 2.7.7.7]
- CTO_0585: Exonuclease family protein [K02342; EC 2.7.7.7]
- CTO_0595: DNA polymerase III alpha subunit [K02337; EC 2.7.7.7]
- CTO_0205: DNA polymerase III subunit gamma/tau [K02343; EC 2.7.7.7]
- CTO_0362: DNA polymerase III subunit gamma/tau [K02343; EC 2.7.7.7]
- CTO_0051: DNA polymerase III, delta subunit [K02340; EC 2.7.7.7]
- CTO_0080: DNA polymerase III, beta chain [K02338; EC 2.7.7.7]
- CTO_p0007: Replicative DNA helicase [K02314; EC 5.6.2.3]
- CTO_0545: Replicative DNA helicase [K02314; EC 5.6.2.3]
- CTO_0864: DNA primase [K02316; EC 2.7.7.101]
- CTO_0048: Single-strand DNA binding protein [K03111]
- CTO_0031: Ribonuclease HII [K03470; EC 3.1.26.4]
- CTO_0009: Ribonuclease HIII [K03471; EC 3.1.26.4]
- CTO_0155: NAD-dependent DNA ligase [K01972; EC 6.5.1.2]

This pathway is DNA replication - Chlamydia trachomatis A2497.
KEGG pathway cra03030
Class: Genetic Information Processing > Replication and repair

A complex network of interacting proteins and enzymes is required for DNA replication. Generally, DNA replication follows a multistep enzymatic pathway. At the DNA replication fork, a DNA helicase (DnaB or MCM complex) precedes the DNA synthetic machinery and unwinds the duplex parental DNA in cooperation with the SSB or RPA. On the leading strand, replication occurs continuously in a 5 to 3 direction, whereas on the lagging strand, DNA replication occurs discontinuously by synthesis and joining of short Okazaki fragments. In prokaryotes, the leading strand replication apparatus consists of a DNA polymerase (pol III core), a sliding clamp (beta), and a clamp loader (gamma delta complex). The DNA primase (DnaG) is needed to form RNA primers. Normally, during replication of the lagging-strand DNA template, an RNA primer is removed either by an RNase H or by the 5 to 3 exonuclease activity of DNA pol I, and the DNA ligase joins the Okazaki fragments. In eukaryotes, three DNA polymerases (alpha, delta, and epsilon) have been identified. DNA primase forms a permanent complex with DNA polymerase alpha. PCNA and RFC function as a clamp and a clamp loader. FEN 1 and RNase H1 remove the RNA from the Okazaki fragments and DNA ligase I joins the DNA.
